MapMan bin: Protein translocation > endoplasmic reticulum > co-translational insertion system > Sec61 subcomplex > subunit beta
Species: Digitaria exilis
Database: MapMan bin assignment (PLAZA 5.0)
Identifier: 23.3.1.3.2
Parent bin: Protein translocation > endoplasmic reticulum > co-translational insertion system > Sec61 subcomplex

Genes assigned to this bin (6):
Dexi3B01G0000170, Dexi5A01G0010820, Dexi5B01G0011110, Dexi8A01G0000160, Dexi8B01G0000020, Dexi8B01G0000170
